Organism: Medicago truncatula
Source: MapMan bin assignment (PLAZA 5.0)

Genes assigned to this bin (2):
- Medtr5g010025
- Medtr8g098850

MapMan bin: Protein biosynthesis > ribosome biogenesis > small ribosomal subunit (SSU) > SSU proteome > component RPS10
Identifier: 17.1.3.1.11
Parent bin: Protein biosynthesis > ribosome biogenesis > small ribosomal subunit (SSU) > SSU proteome
